One subsystem of EMBL GEMs Helicobacter cetorum MIT 99 5656, a genome-scale metabolic model of Helicobacter cetorum MIT 99 5656: 3 reactions and 8 genes.
The model file names no subsystems; reactions are grouped by the subsystem or pathway that their identifiers have in BiGG, VMH, KEGG or MetaCyc, so a group may be only a fragment of its pathway.

- 2-Oxoglutarate + CoA + H+ + Oxidized ferredoxin → CO2 + Succinyl-CoA + Reduced ferredoxin in the cytosol. 2-oxoglutarate synthase (rev) (EC 1.2.7.3), encoded by WP_014658818.1 and WP_014658819.1 and WP_014658820.1 and WP_014658821.1.
- Fumarate + Menaquinol 6 → Succinate + Menaquinone 6 in the cytosol. FRD5 (EC 1.3.99.1), encoded by WP_014658621.1 and WP_014658622.1 and WP_014658623.1.
- L-Malate + Menaquinone 6 → Oxaloacetate + Menaquinol 6 in the cytosol. MDH4 (EC 1.1.99.16), encoded by WP_014659230.1.

Genes: WP_014658621.1, WP_014658622.1, WP_014658623.1, WP_014659230.1, WP_014658818.1, WP_014658819.1, WP_014658820.1, WP_014658821.1

Subsystem: TCA cycle